Pathway: Butanoate metabolism - Paramormyrops kingsleyae
KEGG pathway pki00650
Organism: Paramormyrops kingsleyae (Eukaryotes > Animals > Fishes > other Teleostei)
Projected from a reference pathway through KEGG orthologs, so not all of it need apply to this organism.
Class: Metabolism > Carbohydrate metabolism

GABA (gamma-Aminobutyrate) shunt (module M00027, complete in this genome):
1) L-Glutamate => 4-Aminobutanoate. L-Glutamate <=> 4-Aminobutanoate + CO2 (R00261, EC 4.1.1.15). Catalysed by glutamate decarboxylase: gad3 (111846190), gad1 (111840831), gad2 (111850156), 111852305.
2) 4-Aminobutanoate <=> Succinate semialdehyde. 4-Aminobutanoate + 2-Oxoglutarate <=> Succinate semialdehyde + L-Glutamate (R01648, EC 2.6.1.19). Catalysed by 4-aminobutyrate aminotransferase / (S)-3-amino-2-methylpropionate transaminase: 111839907, abat (111849106).
3) Succinate semialdehyde => Succinate. Succinate semialdehyde + NAD+ + H2O <=> Succinate + NADH + H+ (R00713, EC 1.2.1.24). Catalysed by succinate-semialdehyde dehydrogenase: aldh5a1 (111835814).

Ketone body biosynthesis, acetyl-CoA => acetoacetate/3-hydroxybutyrate/acetone (module M00088, partly present):
1) Acetyl-CoA <=> Acetoacetyl-CoA. 2 Acetyl-CoA <=> CoA + Acetoacetyl-CoA (R00238, EC 2.3.1.9). Catalysed by acetyl-CoA C-acetyltransferase: acat2 (111841185), acat1 (111860777).
2) Acetoacetyl-CoA + Acetyl-CoA => (S)-3-Hydroxy-3-methylglutaryl-CoA. (S)-3-Hydroxy-3-methylglutaryl-CoA + CoA <=> Acetyl-CoA + H2O + Acetoacetyl-CoA (R01978, EC 2.3.3.10). Catalysed by hydroxymethylglutaryl-CoA synthase: hmgcs1 (111834486).
3) (S)-3-Hydroxy-3-methylglutaryl-CoA => Acetoacetate + Acetyl-CoA. (S)-3-Hydroxy-3-methylglutaryl-CoA <=> Acetyl-CoA + Acetoacetate (R01360, EC 4.1.3.4). Catalysed by hydroxymethylglutaryl-CoA lyase: hmgcl (111838773), hmgcll1 (111852803).
4) Acetoacetate <=> (R)-3-Hydroxybutanoate. (R)-3-Hydroxybutanoate + NAD+ <=> Acetoacetate + NADH + H+ (R01361, EC 1.1.1.30). Catalysed by 3-hydroxybutyrate dehydrogenase: bdh1 (111850478).
5) From the product of step 3: Acetoacetate => Acetone. Reaction R01366. No gene is listed for this step.

Further reactions:
Acetoacetate <=> Acetoacetyl-CoA. Succinyl-CoA + Acetoacetate <=> Succinate + Acetoacetyl-CoA (R00410, EC 2.8.3.5). Catalysed by 3-oxoacid CoA-transferase: 111851478, oxct1a (111839231).
Acetoacetate => Acetoacetyl-CoA. ATP + Acetoacetate + CoA <=> AMP + Diphosphate + Acetoacetyl-CoA (R01357, EC 6.2.1.16). Catalysed by acetoacetyl-CoA synthetase: aacs (111857796).
Butanoyl-CoA => Crotonoyl-CoA. Butanoyl-CoA + FAD <=> FADH2 + Crotonoyl-CoA (R01175, EC 1.3.8.1). Catalysed by butyryl-CoA dehydrogenase: acads (111851473).
Butanoic acid => Butanoyl-CoA. ATP + Butanoic acid + CoA <=> AMP + Diphosphate + Butanoyl-CoA (R01176, EC 6.2.1.2). Catalysed by medium-chain acyl-CoA synthetase: acsm3 (111845537).
Crotonoyl-CoA <=> (S)-3-Hydroxybutanoyl-CoA. (S)-3-Hydroxybutanoyl-CoA <=> Crotonoyl-CoA + H2O (R03026, EC 4.2.1.17). Catalysed by enoyl-CoA hydratase: echs1 (111850363); enoyl-CoA hydratase / 3-hydroxyacyl-CoA dehydrogenase / 3,2-trans-enoyl-CoA isomerase: ehhadh (111841633); enoyl-CoA hydratase / long-chain 3-hydroxyacyl-CoA dehydrogenase: hadhaa (111851531), 111857967.
(S)-3-Hydroxybutanoyl-CoA <=> Acetoacetyl-CoA. (S)-3-Hydroxybutanoyl-CoA + NAD+ <=> Acetoacetyl-CoA + NADH + H+ (R01975, EC 1.1.1.35). Catalysed by 3-hydroxyacyl-CoA dehydrogenase: hadh (111837334); enoyl-CoA hydratase / 3-hydroxyacyl-CoA dehydrogenase / 3,2-trans-enoyl-CoA isomerase: ehhadh.
2-Oxoglutarate => 2-Hydroxyglutarate. 2-Hydroxyglutarate + FAD <=> 2-Oxoglutarate + FADH2 (R03534, EC 1.1.99.2). Catalysed by 2-hydroxyglutarate dehydrogenase: l2hgdh (111840026).

Compounds on the reference map, across all species:
Pyruvate; Acetyl-CoA; L-Glutamate; 2-Oxoglutarate; Succinate; Succinyl-CoA; Fumarate; Methanol; Butanoyl-CoA; Acetoacetate; Acetone; Succinate semialdehyde; Butanoic acid; Acetoacetyl-CoA; 4-Aminobutanoate; (S)-3-Hydroxy-3-methylglutaryl-CoA; (R)-Malate; Diacetyl; (R)-Acetoin; Crotonoyl-CoA; 4-Hydroxybutanoic acid; (R)-3-Hydroxybutanoate; (S)-3-Hydroxybutanoyl-CoA; Maleic acid; Butanal; (S)-Acetoin; Propan-2-ol; Vinylacetyl-CoA; Glutaconyl-1-CoA; Butanoylphosphate; 2-Hydroxyglutarate; (R,R)-Butane-2,3-diol; (S,S)-Butane-2,3-diol; 2-Hydroxyglutaryl-CoA; (R)-3-Hydroxybutanoyl-CoA; (R)-3-((R)-3-Hydroxybutanoyloxy)butanoate; (S)-2-Acetolactate; 1-Butanol; Poly-beta-hydroxybutyrate; 3-Butynoate; 3-Butyn-1-al; 3-Butyn-1-ol; 4-Hydroxybutyryl-CoA; Methyl acetate; meso-2,3-Butanediol; Propane; Butane

Modules complete in this genome:
GABA (gamma-Aminobutyrate) shunt (M00027)

Related pathways:
Glycolysis / Gluconeogenesis; Citrate cycle (TCA cycle); Alanine, aspartate and glutamate metabolism; Arginine and proline metabolism; Pyruvate metabolism; Vitamin B6 metabolism
